Triacylglycerol biosynthesis in Aliikangiella marina

Class: Glycerolipid metabolism. Proteins placed by automatic annotation (unreviewed entries).

Member: diacylglycerol O-acyltransferase (EC 2.3.1.20). Genes: FLL45_01200 (A0A545TH96)
  an acyl-CoA + a 1,2-diacyl-sn-glycerol = a triacyl-sn-glycerol + CoA [RHEA:10868]
